Polypeptide chain elongation in Bradyrhizobium jicamae

Class: Protein biosynthesis. Proteins placed by automatic annotation (unreviewed entries).

Other members. Genes: efp (CQ12_13990, A0A0R3LPH4)
